Organism: Dichomitus squalens. Proteins placed by automatic annotation (unreviewed entries).

Other members. Genes: BD310DRAFT_868415 (A0A4Q9NHM9)

Pathway: iron-sulfur cluster biosynthesis (cofactor biosynthesis) in Dichomitus squalens.
